L-lysine degradation via saccharopine pathway in Delftia lacustris

Class: Amino-acid degradation. Proteins placed by automatic annotation (unreviewed entries).

Sub-pathway: glutaryl-CoA from L-lysine
Step 6 of 6: dihydrolipoyllysine-residue succinyltransferase (EC 2.3.1.61). Genes: odhB (I6G47_06520, A0A1H3T018)
  N(6)-[(R)-dihydrolipoyl]-L-lysyl-[protein] + succinyl-CoA = N(6)-[(R)-S(8)-succinyldihydrolipoyl]-L-lysyl-[protein] + CoA [RHEA:15213]
